Organism: Punica granatum
Source: MapMan bin assignment (PLAZA 5.0)

Component (1):
PGR083G0750

Component (1):
PGR004G0721

MapMan bin: RNA processing > RNA modification > thiolation > CTU1-URM1 pathway > CTU1-CTU2 tRNA thiouridylase complex
Identifier: 16.5.5.1.4
Parent bin: RNA processing > RNA modification > thiolation > CTU1-URM1 pathway
Child terms with annotated genes: RNA processing > RNA modification > thiolation > CTU1-URM1 pathway > CTU1-CTU2 tRNA thiouridylase complex > component CTU1 (1); RNA processing > RNA modification > thiolation > CTU1-URM1 pathway > CTU1-CTU2 tRNA thiouridylase complex > component CTU2 (1)
